Tmem125
Organism: Mus musculus (translated from human by orthology)
Evidence: text mining, prediction, high-throughput screens or automatic expansion of pathway diagrams; not curated as such by hand
Identifier: Q8CHQ6
Protein name: Transmembrane protein 125

Text-mined or predicted regulation:
1. Transcription factors without a cited paper, each regulates transcription of Tmem125: Egr1, Ets1 [PAZAR, DoRothEA confidence D]; Setdb1 [ENCODE-proximal]